Organism: Astyanax mexicanus. Proteins placed by automatic annotation (unreviewed entries).

Member: palmitoyl-CoA hydrolase (EC 3.1.2.2). Genes: ENSAMXG00000006545.2 (W5KGK0), ENSAMXG00000016625.2 (A0A3B1IHF7)
  hexadecanoyl-CoA + H2O = hexadecanoate + CoA + H(+) [RHEA:16645]
  tetradecanoyl-CoA + H2O = tetradecanoate + CoA + H(+) [RHEA:40119]
  dodecanoyl-CoA + H2O = dodecanoate + CoA + H(+) [RHEA:30135]
  butanoyl-CoA + H2O = butanoate + CoA + H(+) [RHEA:40111]
Member. Genes: ENSAMXG00000016625.2 (W5LBB8)
  butanoyl-CoA + H2O = butanoate + CoA + H(+) [RHEA:40111]
Other members. Genes: ENSAMXG00000038315.1 (A0A3B1JQA8), ENSAMXG00000042796.1 (A0A3B1KJR7)

Pathway: fatty acid metabolism (lipid metabolism) in Astyanax mexicanus.
